MapMan bin: Lipid metabolism > fatty acid biosynthesis > citrate shuttle > cytosolic NADP-dependent malic enzyme
Species: Aegilops tauschii
Database: MapMan bin assignment (PLAZA 5.0)
Identifier: 5.1.1.4
Parent bin: Lipid metabolism > fatty acid biosynthesis > citrate shuttle

Genes assigned to this bin (3):
- AET1Gv20303000
- AET3Gv20660200
- AET3Gv20678000
